A KEGG organism pathway
Organism: Blautia argi (Prokaryotes > Bacteria > Clostridia > Blautia)
Genes are placed on KEGG's reference pathway by orthology. The organism may not use every step.

Reaction sequence 1
1) L-Glutamine => Carbamoyl phosphate. 2 ATP + L-Glutamine + HCO3- + H2O <=> 2 ADP + Orthophosphate + L-Glutamate + Carbamoyl phosphate (R00575, EC 6.3.5.5). Catalysed by carbamoyl-phosphate synthase large subunit: DQQ01_08890, DQQ01_13115; carbamoyl-phosphate synthase small subunit: DQQ01_08895, DQQ01_13120.
2) Carbamoyl phosphate => N-Carbamoyl-L-aspartate. Carbamoyl phosphate + L-Aspartate <=> Orthophosphate + N-Carbamoyl-L-aspartate (R01397, EC 2.1.3.2). Catalysed by aspartate carbamoyltransferase catalytic subunit: DQQ01_08695; aspartate carbamoyltransferase regulatory subunit: DQQ01_08700.
3) N-Carbamoyl-L-aspartate <=> (S)-Dihydroorotate. (S)-Dihydroorotate + H2O <=> N-Carbamoyl-L-aspartate (R01993, EC 3.5.2.3). Catalysed by dihydroorotase: DQQ01_11580.
4) (S)-Dihydroorotate <=> Orotate. (S)-Dihydroorotate + NAD+ <=> Orotate + H+ + NADH (R01869, EC 1.3.1.14). Catalysed by dihydroorotate dehydrogenase electron transfer subunit: DQQ01_11570; dihydroorotate dehydrogenase (NAD+) catalytic subunit: DQQ01_11565.
5) Orotate + 5-Phospho-alpha-D-ribose 1-diphosphate <=> Orotidine 5'-phosphate. Orotidine 5'-phosphate + Diphosphate <=> Orotate + 5-Phospho-alpha-D-ribose 1-diphosphate (R01870, EC 2.4.2.10). Catalysed by orotate phosphoribosyltransferase: DQQ01_11550.
6) Orotidine 5'-phosphate => UMP. Orotidine 5'-phosphate <=> UMP + CO2 (R00965, EC 4.1.1.23). Catalysed by orotidine-5'-phosphate decarboxylase: pyrF (DQQ01_11575).

Reaction sequence 2 (genes listed for only part of it)
1) UDP => dUDP. dUDP + Thioredoxin disulfide + H2O <=> Thioredoxin + UDP (R02018, EC 1.17.4.1). Catalysed by ribonucleoside-diphosphate reductase alpha chain: DQQ01_04690, DQQ01_09130; ribonucleoside-diphosphate reductase beta chain: DQQ01_04695.
2) dUDP <=> dUTP. Reaction R02331. No gene is listed for this step.
3) dUTP => dUMP. dUTP + H2O <=> dUMP + Diphosphate (R02100, EC 3.6.1.23). Catalysed by dUTP diphosphatase: DQQ01_00690, DQQ01_00805, DQQ01_05670.
4) dUMP => dTMP. dUMP + 5,10-Methylenetetrahydrofolate <=> Dihydrofolate + dTMP (R02101, EC 2.1.1.45). Catalysed by thymidylate synthase: thyA (DQQ01_12055). Alternatively: 5,10-Methylenetetrahydrofolate + dUMP + NADPH + H+ <=> Tetrahydrofolate + dTMP + NADP+ (R06613, EC 2.1.1.148). Catalysed by thymidylate synthase (FAD): DQQ01_00695, DQQ01_00810.
5) dTMP => dTDP. Reaction R02094. No gene is listed for this step.
6) dTDP <=> dTTP. Reaction R02093. No gene is listed for this step.

Reaction sequence 3 (genes listed for only part of it)
1) UMP <=> UDP. ATP + UMP <=> ADP + UDP (R00158, EC 2.7.4.22). Catalysed by uridylate kinase: pyrH (DQQ01_08605).
2) UDP <=> UTP. Reaction R00156. No gene is listed for this step.
3) UTP => CTP. ATP + UTP + Ammonia <=> ADP + Orthophosphate + CTP (R00571, EC 6.3.4.2). Catalysed by CTP synthase: DQQ01_08910. Alternatively: ATP + UTP + L-Glutamine + H2O <=> ADP + Orthophosphate + CTP + L-Glutamate (R00573, EC 6.3.4.2). Catalysed by CTP synthase: DQQ01_08910.
4) CTP <=> CDP. Reaction R00570. No gene is listed for this step.

Further reactions
  Uracil => UMP. UMP + Diphosphate <=> Uracil + 5-Phospho-alpha-D-ribose 1-diphosphate (R00966, EC 2.4.2.9). Catalysed by uracil phosphoribosyltransferase: DQQ01_02170.
  Uridine => UMP. ATP + Uridine <=> ADP + UMP (R00964, EC 2.7.1.48). Catalysed by uridine kinase: DQQ01_08670.
  Uridine => UMP. UTP + Uridine <=> UDP + UMP (R00967). Catalysed by uridine kinase: DQQ01_08670.
  Uridine => UMP. GTP + Uridine <=> GDP + UMP (R00968, EC 2.7.1.48). Catalysed by uridine kinase: DQQ01_08670.
  Uridine => UMP. ITP + Uridine <=> IDP + UMP (R00970). Catalysed by uridine kinase: DQQ01_08670.
  Uridine <=> Uracil. Uridine + Orthophosphate <=> Uracil + alpha-D-Ribose 1-phosphate (R01876, EC 2.4.2.3). Catalysed by uridine phosphorylase: udp (DQQ01_04435).
  Uridine => UMP. dGTP + Uridine <=> dGDP + UMP (R01880). Catalysed by uridine kinase: DQQ01_08670.
  Uridine => UMP. dTTP + Uridine <=> dTDP + UMP (R02097). Catalysed by uridine kinase: DQQ01_08670.
  Uridine => UMP. dCTP + Uridine <=> dCDP + UMP (R02327). Catalysed by uridine kinase: DQQ01_08670.
  Uridine => UMP. dUTP + Uridine <=> dUDP + UMP (R02332). Catalysed by uridine kinase: DQQ01_08670.
  Deoxyuridine <=> Uracil. Deoxyuridine + Orthophosphate <=> Uracil + 2-Deoxy-D-ribose 1-phosphate (R02484, EC 2.4.2.3). Catalysed by uridine phosphorylase: udp.
  dTTP => dTMP. dTTP + H2O <=> dTMP + Diphosphate (R11323, EC 3.6.1.-). Catalysed by nucleoside triphosphate pyrophosphatase: DQQ01_10895.
  UTP => UMP. UTP + H2O <=> UMP + Diphosphate (R00662, EC 3.6.1.-). Catalysed by nucleoside triphosphate pyrophosphatase: DQQ01_10895.
  UTP => dUTP. UTP + Formate <=> dUTP + CO2 + H2O (R11635, EC 1.1.98.6). Catalysed by ribonucleoside-triphosphate reductase (formate): nrdD (DQQ01_02935).
  CTP => CMP. CTP + H2O <=> CMP + Diphosphate (R00515, EC 3.6.1.-). Catalysed by nucleoside triphosphate pyrophosphatase: DQQ01_10895.
  Cytidine => CMP. ATP + Cytidine <=> ADP + CMP (R00513, EC 2.7.1.48). Catalysed by uridine kinase: DQQ01_08670.
  Cytidine => CMP. UTP + Cytidine <=> UDP + CMP (R00516). Catalysed by uridine kinase: DQQ01_08670.
  CMP <=> CDP. ATP + CMP <=> ADP + CDP (R00512, EC 2.7.4.25). Catalysed by CMP/dCMP kinase: DQQ01_08980, DQQ01_10140.
  CDP => dCDP. dCDP + Thioredoxin disulfide + H2O <=> Thioredoxin + CDP (R02024, EC 1.17.4.1). Catalysed by ribonucleoside-diphosphate reductase alpha chain: DQQ01_04690, DQQ01_09130; ribonucleoside-diphosphate reductase beta chain: DQQ01_04695.
  dCMP => dUMP. dCMP + H2O <=> dUMP + Ammonia (R01663, EC 3.5.4.12). Catalysed by dCMP deaminase: DQQ01_02175.
  dCMP <=> dCDP. ATP + dCMP <=> ADP + dCDP (R01665, EC 2.7.4.25). Catalysed by CMP/dCMP kinase: DQQ01_08980, DQQ01_10140.
  Deoxycytidine => Deoxyuridine. Deoxycytidine + H2O <=> Deoxyuridine + Ammonia (R02485, EC 3.5.4.5). Catalysed by cytidine deaminase: DQQ01_04440.
  Cytidine => CMP. GTP + Cytidine <=> GDP + CMP (R00517, EC 2.7.1.48). Catalysed by uridine kinase: DQQ01_08670.
  Cytidine => CMP. dATP + Cytidine <=> dADP + CMP (R01548). Catalysed by uridine kinase: DQQ01_08670.
  Cytidine => Uridine. Cytidine + H2O <=> Uridine + Ammonia (R01878, EC 3.5.4.5). Catalysed by cytidine deaminase: DQQ01_04440.
  Cytidine => CMP. dGTP + Cytidine <=> dGDP + CMP (R02091). Catalysed by uridine kinase: DQQ01_08670.
  Cytidine => CMP. dCTP + Cytidine <=> dCDP + CMP (R02371). Catalysed by uridine kinase: DQQ01_08670.
  Cytidine => CMP. dUTP + Cytidine <=> dUDP + CMP (R02372). Catalysed by uridine kinase: DQQ01_08670.
  CTP => dCTP. CTP + Formate <=> dCTP + CO2 + H2O (R11636, EC 1.1.98.6). Catalysed by ribonucleoside-triphosphate reductase (formate): nrdD.

Compounds on the reference map, across all species
UDP; DNA; RNA; CMP; CTP; L-Glutamine; UTP; Urea; beta-Alanine; UMP; Uracil; CDP; 5-Phospho-alpha-D-ribose 1-diphosphate; Carbamoyl phosphate; Thymine; Thymidine; 3-Oxopropanoate; dCMP; Orotate; Uridine; (S)-Dihydroorotate; dTDP; dTMP; dUMP; Cytosine; Malonate; 5,6-Dihydrouracil; N-Carbamoyl-L-aspartate; dCTP; dTTP; dUTP; Cytidine; Deoxyuridine; 2-Deoxy-D-ribose 1-phosphate; dCDP; Barbiturate; Deoxycytidine; 3',5'-Cyclic CMP; 3-Hydroxypropanoate; Orotidine 5'-phosphate; Pseudouridine 5'-phosphate; (R)-3-Amino-2-methylpropanoate; dUDP; 3'-UMP; Carbamate; Pseudouridine; Methylmalonate; 2',3'-Cyclic CMP; 2',3'-Cyclic UMP; 5-Methylcytosine; 3-Ureidopropionate; 5-Hydroxymethyldeoxycytidylate; 5-Methylbarbiturate; 3'-CMP; P1,P4-Bis(5'-uridyl) tetraphosphate; 2'-Deoxy-5-hydroxymethylcytidine-5'-diphosphate; 2'-Deoxy-5-hydroxymethylcytidine-5'-triphosphate; 3-Oxo-3-ureidopropanoate; (Z)-3-Ureidoacrylate peracid; (Z)-3-Peroxyaminoacrylate; Aminoacrylate; Ureidoacrylate; 3-Oxo-3-ureidoisobutyrate; (R)-5,6-Dihydrothymine; (R)-3-Ureidoisobutyrate; 3',5'-Cyclic UMP

This pathway is Pyrimidine metabolism - Blautia argi.
KEGG pathway blau00240
Class: Metabolism > Nucleotide metabolism

Modules complete in this genome
  De novo pyrimidine biosynthesis, glutamine (+ PRPP) => UMP (M00051)

Related pathways
  Pentose phosphate pathway; Arginine biosynthesis; Alanine, aspartate and glutamate metabolism; Valine, leucine and isoleucine degradation
